Trehalose biosynthesis in Musa balbisiana

Class: Glycan biosynthesis. Proteins placed by automatic annotation (unreviewed entries).

Member: trehalose-phosphatase (EC 3.1.3.12). Genes: C4D60_Mb02t15560 (A0A4S8IB20), C4D60_Mb02t19370 (A0A4S8ICP7), C4D60_Mb02t22850 (A0A4S8ICT9), C4D60_Mb09t11830 (A0A4S8IGI1), C4D60_Mb06t31060 (A0A4S8ISR2), C4D60_Mb10t06350 (A0A4S8IV34), C4D60_Mb10t11220 (A0A4S8IWD7), C4D60_Mb10t25580 (A0A4S8IZV8), C4D60_Mb03t01450 (A0A4S8J976), C4D60_Mb07t17600 (A0A4S8JGA5), C4D60_Mb05t04470 (A0A4S8JTL4), C4D60_Mb05t21740 (A0A4S8JXW2), C4D60_Mb04t01740 (A0A4S8K8Z3), C4D60_Mb04t20800 (A0A4S8KDP0), C4D60_Mb04t31940 (A0A4S8KGB5), C4D60_Mb06t14820 (A0A4V4H3X5), C4D60_Mb05t14760 (A0A4V4H865), C4D60_Mb05t19410 (A0A4V4H898), C4D60_Mb04t31450 (A0A4V4HA60)
  alpha,alpha-trehalose 6-phosphate + H2O = alpha,alpha-trehalose + phosphate [RHEA:23420]
